MapMan bin: Phytohormone action > jasmonic acid > biosynthesis
Species: Sorghum bicolor
Database: MapMan bin assignment (PLAZA 5.0)
Identifier: 11.7.1
Parent bin: Phytohormone action > jasmonic acid
Child terms with annotated genes: Phytohormone action > jasmonic acid > biosynthesis > 13-lipoxygenase (LOX) (4); Phytohormone action > jasmonic acid > biosynthesis > allene oxidase synthase (AOS) (3); Phytohormone action > jasmonic acid > biosynthesis > allene oxidase cyclase (AOC) (1); Phytohormone action > jasmonic acid > biosynthesis > oxophytodienoate export protein (JASSY) (1); Phytohormone action > jasmonic acid > biosynthesis > oxophytodienoate reductase (OPR3) (1); Phytohormone action > jasmonic acid > biosynthesis > OPC-8:CoA synthetase (ACS) (1); Phytohormone action > jasmonic acid > biosynthesis > OPC-8:CoA oxidase (ACX1) (2); Phytohormone action > jasmonic acid > biosynthesis > acyl-CoA thioesterase (ACH) (2)

Phytohormone action > jasmonic acid > biosynthesis > 13-lipoxygenase (LOX) (4):
- LOC110434540 (lipoxygenase 2.3, chloroplastic-like)
- LOC8065835 (putative lipoxygenase 5)
- LOC8082015 (probable lipoxygenase 6)
- LOC8055177 (probable lipoxygenase 8, chloroplastic)

Phytohormone action > jasmonic acid > biosynthesis > allene oxidase synthase (AOS) (3):
LOC8056861 LOC8073759 LOC8086184

Phytohormone action > jasmonic acid > biosynthesis > allene oxidase cyclase (AOC) (1):
LOC8063218

Phytohormone action > jasmonic acid > biosynthesis > oxophytodienoate export protein (JASSY) (1):
LOC110432571

Phytohormone action > jasmonic acid > biosynthesis > oxophytodienoate reductase (OPR3) (1):
LOC8080649

Phytohormone action > jasmonic acid > biosynthesis > OPC-8:CoA synthetase (ACS) (1):
LOC8057422

Phytohormone action > jasmonic acid > biosynthesis > OPC-8:CoA oxidase (ACX1) (2):
- LOC110430730 (peroxisomal acyl-coenzyme A oxidase 1-like)
- LOC8071364 (peroxisomal acyl-coenzyme A oxidase 1)

Phytohormone action > jasmonic acid > biosynthesis > acyl-CoA thioesterase (ACH) (2):
LOC8155394, LOC8155556
